XMP biosynthesis via de novo pathway in Nitratiruptor tergarcus DSM 16512

Class: Purine metabolism. Proteins placed by automatic annotation (unreviewed entries).

Sub-pathway: XMP from IMP
Step 1 of 1: IMP dehydrogenase (EC 1.1.1.205). Genes: guaB (SAMN05660197_1815, A0A1W1WUX7)
  IMP + NAD(+) + H2O = XMP + NADH + H(+) [RHEA:11708]
